Anaplerotic Reactions in Thermus arciformis CGMCC 1 6992
Subsystem of EMBL GEMs Thermus arciformis CGMCC 1 6992, a genome-scale metabolic model of Thermus arciformis CGMCC 1 6992. It holds 7 reactions and 9 genes.
The model file names no subsystems; reactions are grouped by the subsystem or pathway that their identifiers have in BiGG, VMH, KEGG or MetaCyc, so a group may be only a fragment of its pathway.

reaction | equation | compartment | EC | gene rule | PMID
Isocitrate lyase | Isocitrate → Glyoxylate + Succinate | cytosol | 4.1.3.1 | WP_093006668.1 | -
Malate synthase | Acetyl-CoA + Glyoxylate + H2O → CoA + H+ + L-Malate | cytosol | 2.3.3.9 | WP_093006865.1 | -
Malic enzyme (NAD) | L-Malate + NAD+ → CO2 + NADH + Pyruvate | cytosol | 1.1.1.39 | WP_093005720.1 | -
Inorganic diphosphatase | H2O + Diphosphate → H+ + 2 Phosphate | cytosol | 3.6.1.1 | WP_093007872.1 or WP_093007967.1 or WP_093008365.1 or WP_093008564.1 | -
Inorganic triphosphatase | H2O + Inorganic triphosphate → H+ + Phosphate + Diphosphate | cytosol | 3.6.1.25 | WP_093007967.1 or WP_093008564.1 | -
Phosphoenolpyruvate carboxylase | CO2 + H2O + Phosphoenolpyruvate → H+ + Oxaloacetate + Phosphate | cytosol | 4.1.1.31 | WP_093008508.1 | -
Phosphoenolpyruvate carboxykinase | ATP + Oxaloacetate → ADP + CO2 + Phosphoenolpyruvate | cytosol | 4.1.1.49 | WP_093005045.1 | -